Pathway: Vitamin B6 metabolism - Pelodictyon phaeoclathratiforme
KEGG pathway pph00750
Organism: Pelodictyon phaeoclathratiforme (Prokaryotes > Bacteria > Chlorobiota > Pelodictyon)
Derived from the reference map by orthology, which does not show that the pathway is active here.
Class: Metabolism > Metabolism of cofactors and vitamins

## Reactions
O-Phospho-4-hydroxy-L-threonine => 2-Amino-3-oxo-4-phosphonooxybutyrate. O-Phospho-4-hydroxy-L-threonine + NAD+ <=> 2-Amino-3-oxo-4-phosphonooxybutyrate + NADH + H+ (R05681, EC 1.1.1.262). Catalysed by 4-hydroxythreonine-4-phosphate dehydrogenase: Ppha_0908.
2-Amino-3-oxo-4-phosphonooxybutyrate => 3-Amino-2-oxopropyl phosphate. 2-Amino-3-oxo-4-phosphonooxybutyrate <=> 3-Amino-2-oxopropyl phosphate + CO2 (R07406, EC 1.1.1.262). Catalysed by 4-hydroxythreonine-4-phosphate dehydrogenase: Ppha_0908.
3-Amino-2-oxopropyl phosphate => Pyridoxine phosphate. 3-Amino-2-oxopropyl phosphate + 1-Deoxy-D-xylulose 5-phosphate <=> Pyridoxine phosphate + Orthophosphate + 2 H2O (R05838, EC 2.6.99.2). Catalysed by pyridoxine 5-phosphate synthase: Ppha_2248.
O-Phospho-4-hydroxy-L-threonine => 4-Hydroxy-L-threonine. O-Phospho-4-hydroxy-L-threonine + H2O <=> 4-Hydroxy-L-threonine + Orthophosphate (R05086, EC 4.2.3.1). Catalysed by threonine synthase: Ppha_2707.

## Compounds on the reference map, across all species
Pyridoxal phosphate; L-Glutamine; D-Ribose 5-phosphate; D-Glyceraldehyde 3-phosphate; Succinate semialdehyde; Pyridoxal; Glycolaldehyde; D-Erythrose 4-phosphate; Pyridoxine; Pyridoxamine; Pyridoxine phosphate; Pyridoxamine phosphate; 4-Pyridoxate; 4-Pyridoxolactone; 2-(Acetamidomethylene)succinate; 3-Hydroxy-2-methylpyridine-5-carboxylate; 4-Phospho-D-erythronate; 2-(Hydroxymethyl)-4-oxobutanoate; 3-Hydroxy-2-methylpyridine-4,5-dicarboxylate; 2-(Hydroxymethyl)-3-(acetamidomethylene)succinate; 3-Hydroxy-4-hydroxymethyl-2-methylpyridine-5-carboxylate; 2-Methyl-3-hydroxy-5-formylpyridine-4-carboxylate; Isopyridoxal; 5-Pyridoxolactone; 2-Oxo-3-hydroxy-4-phosphobutanoate; O-Phospho-4-hydroxy-L-threonine; 4-Hydroxy-L-threonine; 2-Amino-3-oxo-4-phosphonooxybutyrate; 3-Amino-2-oxopropyl phosphate

## Related pathways
Glycolysis / Gluconeogenesis; Pentose phosphate pathway; Glyoxylate and dicarboxylate metabolism; Butanoate metabolism; Thiamine metabolism
